3-deoxy-D-manno-octulosonate biosynthesis in Alginatibacterium sediminis

Class: Carbohydrate biosynthesis. Proteins placed by automatic annotation (unreviewed entries).

Sub-pathway: 3-deoxy-D-manno-octulosonate from D-ribulose 5-phosphate
Step 2 of 3: 3-deoxy-8-phosphooctulonate synthase (EC 2.5.1.55). Genes: kdsA (DBZ36_18645, A0A420E7D4)
  D-arabinose 5-phosphate + phosphoenolpyruvate + H2O = 3-deoxy-alpha-D-manno-2-octulosonate-8-phosphate + phosphate [RHEA:14053]
